Organism: Hordeum vulgare
Source: PlantRegMap
Method: promoter motif matches that lie in conserved elements or pass the FunTFBS conservation filter

Targets with a functional binding site (FunTFBS) (8):
MLOC_11793 MLOC_69114 MLOC_67893 MLOC_63574 MLOC_62610 MLOC_57672 MLOC_74541 MLOC_56459

Targets with a motif in a conserved element (44):
MLOC_80337, MLOC_39568, MLOC_39545, MLOC_37225, MLOC_6239, MLOC_51197, MLOC_18359, MLOC_62985, MLOC_36505, MLOC_52092, MLOC_55738, MLOC_72921, MLOC_53744, MLOC_59019, MLOC_57021, MLOC_23578, MLOC_38505, MLOC_74873, MLOC_34955, MLOC_52471, MLOC_13998, MLOC_70684, MLOC_6659, MLOC_13836, MLOC_64408,
MLOC_37536, MLOC_70443, MLOC_37787, MLOC_64517, MLOC_34487, MLOC_53288, MLOC_8076, MLOC_5229, MLOC_123, MLOC_74014, MLOC_44080, MLOC_78806, MLOC_7518, MLOC_57081, MLOC_35019, MLOC_1813, MLOC_61516, MLOC_68299, MLOC_3618

Regulon: MLOC_34679 targets
